Biotin biosynthesis in Dietzia timorensis ID05-A0528

Genome GCF_001659785.1 (Actinomycetota); 7 of 8 orthologous groups present.

- UbiE, Ubiquinone/menaquinone biosynthesis C-methylase UbiE/MenG (COG2226): BJL86_RS00185 (WP_197487625.1, 189 aa), BJL86_RS05640 (WP_082908242.1, 325 aa), BJL86_RS07245 (WP_067472986.1, 268 aa), BJL86_RS10120 (WP_075844949.1, 301 aa), BJL86_RS12365 (WP_067477661.1, 251 aa), BJL86_RS12630 (WP_067474048.1, 234 aa), BJL86_RS15120 (WP_067478442.1, 276 aa)
- CypX, Cytochrome P450 (COG2124; EC 1.14.14.46): BJL86_RS03645 (WP_067472641.1, 420 aa), BJL86_RS04705 (WP_067475757.1, 424 aa), BJL86_RS04790 (WP_156515450.1, 458 aa), BJL86_RS10505 (WP_017836047.1, 462 aa), BJL86_RS12280 (WP_067477779.1, 432 aa), BJL86_RS12325 (WP_067477637.1, 404 aa)
- BioF, 7-keto-8-aminopelargonate synthetase (COG0156; EC 2.3.1.47): BJL86_RS07040 (WP_231887168.1, 369 aa), BJL86_RS13240 (WP_067478239.1, 398 aa)
- BioA, Adenosylmethionine-8-amino-7-oxononanoate aminotransferase (COG0161; EC 2.6.1.62): BJL86_RS07035 (WP_067473333.1, 425 aa)
- BioD, Dethiobiotin synthetase (COG0132; EC 6.3.3.3): BJL86_RS07045 (WP_231887162.1, 235 aa)
- BioB, Biotin synthase (COG0502; EC 2.8.1.6): BJL86_RS07050 (WP_067473070.1, 346 aa)
- BirA2, Biotin-protein ligase (COG0340; EC 6.3.4.15): BJL86_RS04995 (WP_067477879.1, 297 aa)
Not found in this genome: BioW (COG1424)
